MapMan bin: Vesicle trafficking > post-Golgi trafficking > vesicle tethering > RAB-GTPase activities > B-class RAB GTPase
Species: Daucus carota
Database: MapMan bin assignment (PLAZA 5.0)
Identifier: 22.3.4.1.2
Parent bin: Vesicle trafficking > post-Golgi trafficking > vesicle tethering > RAB-GTPase activities

Genes assigned to this bin (3):
- DCAR_013817
- DCAR_015067
- DCAR_017554
